Synthesis and degradation of ketone bodies in unclassified Anaeroplasmataceae (metagenomic species pangenome msp_1367)
Subsystem of Gut microbiome atlas model msp_1367, a genome-scale metabolic model of unclassified Anaeroplasmataceae (metagenomic species pangenome msp_1367). It holds 3 reactions.
The model file names no subsystems; reactions are grouped by the subsystem or pathway that their identifiers have in BiGG, VMH, KEGG or MetaCyc, so a group may be only a fragment of its pathway.

1. (S)-3-Hydroxy-3-methylglutaryl-CoA acetoacetate-lyase (rxn00991), EC 4.1.3.4
   HMG-CoA <=> Acetyl-CoA + Acetoacetate  (cytosol)

2. Succinyl-CoA:3-oxo-acid CoA-transferase (rxn00290), EC 2.8.3.5
   Succinyl-CoA + Acetoacetate <=> Succinate + Acetoacetyl-CoA  (cytosol)

3. (R)-3-Hydroxybutanoate:NAD+ oxidoreductase (rxn00992), EC 1.1.1.30
   NAD + (R)-3-Hydroxybutanoate <=> NADH + H+ + Acetoacetate  (cytosol)